L-lysine degradation via saccharopine pathway in Junco hyemalis

Class: Amino-acid degradation. Proteins placed by automatic annotation (unreviewed entries).

Sub-pathway: glutaryl-CoA from L-lysine
Step 1 of 6: saccharopine dehydrogenase (NADP(+), L-lysine-forming) (EC 1.5.1.8); saccharopine dehydrogenase (NAD(+), L-glutamate-forming) (EC 1.5.1.9). Genes: ENSJHYG00000014716.1 (A0A8C5NRV4)
  L-saccharopine + NADP(+) + H2O = L-lysine + 2-oxoglutarate + NADPH + H(+) [RHEA:19373]
  L-saccharopine + NAD(+) + H2O = (S)-2-amino-6-oxohexanoate + L-glutamate + NADH + H(+) [RHEA:24520]

Not placed at a step:
Other members. Genes: ENSJHYG00000011593.1 (A0A8C5NPI5)
